LPS core biosynthesis in Epilithonimonas bovis DSM 19482

Class: Bacterial outer membrane biogenesis. Proteins placed by automatic annotation (unreviewed entries).

Member: lipid IVA 3-deoxy-D-manno-octulosonic acid transferase (EC 2.4.99.12). Genes: SAMN05660493_00561 (A0A1U7PVB1)
  lipid IVA (E. coli) + CMP-3-deoxy-beta-D-manno-octulosonate = alpha-Kdo-(2->6)-lipid IVA (E. coli) + CMP + H(+) [RHEA:28066]
